LPS lipid A biosynthesis in Stanieria cyanosphaera PCC 7437

Class: Bacterial outer membrane biogenesis. Proteins placed by automatic annotation (unreviewed entries).

Member: UDP-N-acetylglucosamine diphosphorylase (EC 2.7.7.23); glucosamine-1-phosphate N-acetyltransferase (EC 2.3.1.157). Genes: glmU (Sta7437_3821, K9XXQ8)
  N-acetyl-alpha-D-glucosamine 1-phosphate + UTP + H(+) = UDP-N-acetyl-alpha-D-glucosamine + diphosphate [RHEA:13509]
  alpha-D-glucosamine 1-phosphate + acetyl-CoA = N-acetyl-alpha-D-glucosamine 1-phosphate + CoA + H(+) [RHEA:13725]
Member: UDP-3-O-(3-hydroxymyristoyl)glucosamine N-acyltransferase (EC 2.3.1.191). Genes: lpxD (Sta7437_3152, K9XX43)
  a UDP-3-O-[(3R)-3-hydroxyacyl]-alpha-D-glucosamine + a (3R)-hydroxyacyl-[ACP] = a UDP-2-N,3-O-bis[(3R)-3-hydroxyacyl]-alpha-D-glucosamine + holo-[ACP] + H(+) [RHEA:53836]
Member: lipid-A-disaccharide synthase (EC 2.4.1.182). Genes: lpxB (Sta7437_3737, K9XXI2)
  a lipid X + a UDP-2-N,3-O-bis[(3R)-3-hydroxyacyl]-alpha-D-glucosamine = a lipid A disaccharide + UDP + H(+) [RHEA:67828]
